Glycolysis in Sapayoa aenigma

Class: Carbohydrate degradation. Proteins placed by automatic annotation (unreviewed entries).

Sub-pathway: D-glyceraldehyde 3-phosphate and glycerone phosphate from D-glucose
Step 1 of 4: hexokinase (EC 2.7.1.1); glucokinase (EC 2.7.1.2). Genes: Hk1_0 (SAPAEN_R13186, A0A7K7SMH4), Hk1_1 (SAPAEN_R13196, A0A7K7SNI3), Hk2_1 (SAPAEN_R04783, A0A7K7T5E9)
  D-glucose + ATP = D-glucose 6-phosphate + ADP + H(+) [RHEA:17825]
  a D-hexose + ATP = a D-hexose 6-phosphate + ADP + H(+) [RHEA:22740]
  D-fructose + ATP = D-fructose 6-phosphate + ADP + H(+) [RHEA:16125]
Step 1 of 4: hexokinase (EC 2.7.1.1); glucokinase (EC 2.7.1.2); mannokinase (EC 2.7.1.7). Genes: Hk2_0 (SAPAEN_R02985, A0A7K7SEH5), Gck (SAPAEN_R09339, A0A7K7TFN8)
  D-glucose + ATP = D-glucose 6-phosphate + ADP + H(+) [RHEA:17825]
  a D-hexose + ATP = a D-hexose 6-phosphate + ADP + H(+) [RHEA:22740]
  D-fructose + ATP = D-fructose 6-phosphate + ADP + H(+) [RHEA:16125]
  D-mannose + ATP = D-mannose 6-phosphate + ADP + H(+) [RHEA:11028]
Step 2 of 4: glucose-6-phosphate isomerase (EC 5.3.1.9). Genes: Gpi (SAPAEN_R14353, A0A7K7TH09)
  alpha-D-glucose 6-phosphate = beta-D-fructose 6-phosphate [RHEA:11816]
Step 3 of 4: 6-phosphofructokinase (EC 2.7.1.11). Genes: Pfkl_0 (SAPAEN_R07666, A0A7K7SN95), Pfkl_1 (SAPAEN_R07668, A0A7K7SNF2), Pfkm_0 (SAPAEN_R05188, A0A7K7TAL2), Pfkp (SAPAEN_R07031, A0A7K7TC04), Pfkm_1 (SAPAEN_R05190, A0A7K7TCW7)
  beta-D-fructose 6-phosphate + ATP = beta-D-fructose 1,6-bisphosphate + ADP + H(+) [RHEA:16109]
Step 4 of 4: fructose-bisphosphate aldolase (EC 4.1.2.13). Genes: Aldoc (SAPAEN_R10412, A0A7K7SLD4), Aldob (SAPAEN_R12524, A0A7K7TB71)
  beta-D-fructose 1,6-bisphosphate = D-glyceraldehyde 3-phosphate + dihydroxyacetone phosphate [RHEA:14729]

Sub-pathway: D-glyceraldehyde 3-phosphate from glycerone phosphate
Step 1 of 1: triose-phosphate isomerase (EC 5.3.1.1); methylglyoxal synthase (EC 4.2.3.3). Genes: Tpi1 (SAPAEN_R01671, A0A7K7SMR0)
  D-glyceraldehyde 3-phosphate = dihydroxyacetone phosphate [RHEA:18585]
  dihydroxyacetone phosphate = methylglyoxal + phosphate [RHEA:17937]

Sub-pathway: pyruvate from D-glyceraldehyde 3-phosphate
Step 1 of 5: glyceraldehyde-3-phosphate dehydrogenase (phosphorylating) (EC 1.2.1.12); glyceraldehyde-3-phosphate dehydrogenase (NAD(P)(+)) (phosphorylating) (EC 1.2.1.59). Genes: Gapdh (SAPAEN_R01690, A0A7K7SNP5)
  D-glyceraldehyde 3-phosphate + phosphate + NAD(+) = (2R)-3-phospho-glyceroyl phosphate + NADH + H(+) [RHEA:10300]
  S-nitroso-L-cysteinyl-[GAPDH] + L-cysteinyl-[protein] = L-cysteinyl-[GAPDH] + S-nitroso-L-cysteinyl-[protein] [RHEA:66684]
Step 2 of 5: phosphoglycerate kinase (EC 2.7.2.3). Genes: Pgk (SAPAEN_R09328, A0A7K7SUN4)
  (2R)-3-phosphoglycerate + ATP = (2R)-3-phospho-glyceroyl phosphate + ADP [RHEA:14801]
Step 4 of 5: phosphopyruvate hydratase (EC 4.2.1.11). Genes: Eno1 (SAPAEN_R01593, A0A7K7SEI1), Eno4 (SAPAEN_R13753, A0A7K7T289), Eno3 (SAPAEN_R01222, A0A7K7TIH7)
  (2R)-2-phosphoglycerate = phosphoenolpyruvate + H2O [RHEA:10164]
Step 5 of 5: pyruvate kinase (EC 2.7.1.40). Genes: Pkm (SAPAEN_R00481, A0A7K7STF6)
  pyruvate + ATP = phosphoenolpyruvate + ADP + H(+) [RHEA:18157]

Not placed at a step:
Other members. Genes: Eno2 (SAPAEN_R01672, A0A7K7SQ09)
